Protein lipoylation via endogenous pathway in Rarobacter faecitabidus

Class: Protein modification. Proteins placed by automatic annotation (unreviewed entries).

Sub-pathway: protein N(6)-(lipoyl)lysine from octanoyl-[acyl-carrier-protein]
Step 1 of 2: lipoyl(octanoyl) transferase (EC 2.3.1.181). Genes: lipB (FB461_0771, A0A542ZV91)
  octanoyl-[ACP] + L-lysyl-[protein] = N(6)-octanoyl-L-lysyl-[protein] + holo-[ACP] + H(+) [RHEA:17665]
Step 2 of 2: lipoyl synthase (EC 2.8.1.8). Genes: lipA (FB461_0770, A0A542ZVA5)
  [[Fe-S] cluster scaffold protein carrying a second [4Fe-4S](2+) cluster] + N(6)-octanoyl-L-lysyl-[protein] + 2 oxidized [2Fe-2S]-[ferredoxin] + 2 S-adenosyl-L-methionine + 4 H(+) = [[Fe-S] cluster scaffold protein] + N(6)-[(R)-dihydrolipoyl]-L-lysyl-[protein] + 4 Fe(3+) + 2 hydrogen sulfide + 2 5'-deoxyadenosine + 2 L-methionine + 2 reduced [2Fe-2S]-[ferredoxin] [RHEA:16585]
